Proteasomal Pup-dependent pathway in Jiangella anatolica

Class: Protein degradation. Proteins placed by automatic annotation (unreviewed entries).

Other members. Genes: pafA (C1I92_08190, A0A2W2BAM4), prcA (C1I92_08185, A0A2W2BH47), prcB (C1I92_08180, A0A2W2BH81), pup (C1I92_08175, A0A2W2C8X3)
